Protein homeostasis > protein quality control > cytosolic  Hsp70 chaperone system > chaperone (Hsp70)
Schrenkiella parvula, MapMan bin assignment (PLAZA 5.0)

Identifier: 19.1.5.1
Parent bin: Protein homeostasis > protein quality control > cytosolic  Hsp70 chaperone system

Genes assigned to this bin (7):
- Sp6g40020
- Sp6g40010
- Sp2g05640
- Sp4g14520
- Sp3g07820
- Sp1g14350
- Sp3g10720
